# Photosynthesis > photophosphorylation > ATP synthase complex > assembly > assembly factor (CGL160)

Organism: Actinidia chinensis
Source: MapMan bin assignment (PLAZA 5.0)

Genes assigned to this bin (1):
- Actinidia11153

Identifier: 1.1.9.3.1
Parent bin: Photosynthesis > photophosphorylation > ATP synthase complex > assembly
